Cholesterol metabolism in Porphyromonas uenonis DSM 23387
Subsystem of AGORA2 Porphyromonas uenonis DSM 23387, a genome-scale metabolic model of Porphyromonas uenonis DSM 23387, version 2.01. It holds 4 reactions and 3 genes.
Reactions are grouped by the subsystem they have in other AGORA2 strains.

reaction | equation | compartment | EC | gene rule | PMID
Dimethylallyltranstransferase | Dimethylallyl diphosphate + Isopentenyl diphosphate → Geranyl diphosphate + Diphosphate | cytoplasm | 2.5.1.1 | g.242244.CDS.239 and (g.242244.CDS.183 or g.242244.CDS.239) and g.242244.CDS.183 and (g.242244.CDS.239 or g.242244.CDS.183) | -
Geranyltranstransferase | Geranyl diphosphate + Isopentenyl diphosphate → Farnesyl diphosphate + Diphosphate | cytoplasm | 2.5.1.10 | ((g.242244.CDS.239 or g.242244.CDS.183) and g.242244.CDS.183 and (g.242244.CDS.183 or g.242244.CDS.239) and g.242244.CDS.239) or g.242244.CDS.239 or g.242244.CDS.183 | -
Farnesyltranstransferase | Farnesyl diphosphate + Isopentenyl diphosphate → 2-trans,6-trans,10-trans-geranylgeranyl diphosphate(3-) + Diphosphate | cytoplasm | 2.5.1.29 | g.242244.CDS.239 or g.242244.CDS.183 | -
Farnesyltranstransferase (Trans, Trans, Cis-Geranylgeranyl Diphosphate-Generating) | Farnesyl diphosphate + Isopentenyl diphosphate → Diphosphate + trans,trans,cis-Geranylgeranyl diphosphate | cytoplasm | 2.5.1.- | g.242244.CDS.251 | -

Genes: g.242244.CDS.239, g.242244.CDS.183, g.242244.CDS.251